7,8-dihydroneopterin triphosphate biosynthesis in Martinezella miluonensis

Class: Cofactor biosynthesis. Proteins placed by automatic annotation (unreviewed entries).

Sub-pathway: 7,8-dihydroneopterin triphosphate from GTP
Step 1 of 1: GTP cyclohydrolase I (EC 3.5.4.16). Genes: folE (GA0061102_103575, A0A1C3WPW5)
  GTP + H2O = 7,8-dihydroneopterin 3'-triphosphate + formate + H(+) [RHEA:17473]
